Organism: Schwartzia succinivorans DSM 10502. Proteins placed by automatic annotation (unreviewed entries).

Sub-pathway: L-homocysteine from S-adenosyl-L-homocysteine
Step 1 of 1: adenosylhomocysteinase (EC 3.13.2.1). Genes: ahcY (SAMN02745190_01217, A0A1M4WFH0)
  S-adenosyl-L-homocysteine + H2O = L-homocysteine + adenosine [RHEA:21708]

Pathway: L-homocysteine biosynthesis (amino-acid biosynthesis) in Schwartzia succinivorans DSM 10502.
